One subsystem of 1769779.3 (emmamglass/ProbioticsAndWomensHealth), a genome-scale metabolic model of Microbulbifer aggregans: 3 reactions and 6 genes.
The model file names no subsystems; reactions are grouped by the subsystem or pathway that their identifiers have in BiGG, VMH, KEGG or MetaCyc, so a group may be only a fragment of its pathway.
Gene identifiers with a prefix, such as hya:HY04AAS1_1631, appear to be sequence matches in KEGG and can belong to other species.

1. Retinol Dehydrogenase, EC 1.1.1.1, 1.1.1.105
   Retinol + NAD <=> Retinal + NADH + H+  (cytosol)
   Genes: hya:HY04AAS1_1631 or micc:AUP74_00267 or smd:Smed_2128 or add:HUW48_05535 or xom:XOO1325

2. Retinol: Nadp+ Oxidoreductase, EC 1.1.1.-, 1.1.1.300
   NADP + Retinol <=> NADPH + H+ + Retinal  (cytosol)
   Genes: camu:CA2015_4453

3. rxn11894, EC 1.1.1.-
   9-cis-Retinol + NADP <=> 9-cis-Retinal + NADPH + H+  (cytosol)
   Genes: camu:CA2015_4453

Subsystem: Retinol metabolism